A KEGG organism pathway
Organism: Silvanigrella aquatica (Prokaryotes > Bacteria > Bdellovibrionota > Silvanigrella)
The steps and any description are KEGG's general ones. This genome's genes are matched to them by orthology.

Reactions
- 1D-myo-Inositol 3-phosphate => myo-Inositol. 1D-myo-Inositol 3-phosphate + H2O <=> myo-Inositol + Orthophosphate (R01187, EC 3.1.3.25). Catalysed by myo-inositol-1(or 4)-monophosphatase: AXG55_10605.
- Inositol 1-phosphate => myo-Inositol. Inositol 1-phosphate + H2O <=> myo-Inositol + Orthophosphate (R01185, EC 3.1.3.25). Catalysed by myo-inositol-1(or 4)-monophosphatase: AXG55_10605.
- 3-Oxopropanoate => Acetyl-CoA. 3-Oxopropanoate + CoA + NAD+ <=> Acetyl-CoA + CO2 + NADH + H+ (R00705, EC 1.2.1.18, 1.2.1.27). Catalysed by malonate-semialdehyde dehydrogenase (acetylating) / methylmalonate-semialdehyde dehydrogenase: AXG55_08635.
- 3-Oxopropanoate => Acetyl-CoA. 3-Oxopropanoate + CoA + NADP+ <=> Acetyl-CoA + CO2 + NADPH + H+ (R00706, EC 1.2.1.18). Catalysed by malonate-semialdehyde dehydrogenase (acetylating) / methylmalonate-semialdehyde dehydrogenase: AXG55_08635.
- Glycerone phosphate => D-Glyceraldehyde 3-phosphate. D-Glyceraldehyde 3-phosphate <=> Glycerone phosphate (R01015, EC 5.3.1.1). Catalysed by triosephosphate isomerase (TIM): AXG55_09530.
- myo-Inositol 4-phosphate => myo-Inositol. myo-Inositol 4-phosphate + H2O <=> myo-Inositol + Orthophosphate (R01186, EC 3.1.3.25). Catalysed by myo-inositol-1(or 4)-monophosphatase: AXG55_10605.

Name of this pathway: Inositol phosphate metabolism - Silvanigrella aquatica
KEGG pathway saqi00562
Class: Metabolism > Carbohydrate metabolism
